Organism: Hydrogenophaga aromaticivorans. Proteins placed by automatic annotation (unreviewed entries).

Member: glycerol-3-phosphate dehydrogenase [NAD(P)(+)] (EC 1.1.1.94); glycerol-3-phosphate dehydrogenase (NAD(+)) (EC 1.1.1.8). Genes: gpsA (F3K02_24230, A0A7Y8H0N1)
  sn-glycerol 3-phosphate + NAD(+) = dihydroxyacetone phosphate + NADH + H(+) [RHEA:11092]
  sn-glycerol 3-phosphate + NADP(+) = dihydroxyacetone phosphate + NADPH + H(+) [RHEA:11096]

Pathway: glycerophospholipid metabolism (membrane lipid metabolism) in Hydrogenophaga aromaticivorans.
